Organism: Leptotrichia buccalis C-1013-b. Proteins placed by automatic annotation (unreviewed entries).

Sub-pathway: S-adenosyl-L-methionine from L-methionine
Step 1 of 1: methionine adenosyltransferase (EC 2.5.1.6). Genes: metK (Lebu_0761, C7N938)
  L-methionine + ATP + H2O = S-adenosyl-L-methionine + phosphate + diphosphate [RHEA:21080]

Pathway: S-adenosyl-L-methionine biosynthesis (amino-acid biosynthesis) in Leptotrichia buccalis C-1013-b.
